UMP biosynthesis via de novo pathway in Sulfitobacter undariae

Class: Pyrimidine metabolism. Proteins placed by automatic annotation (unreviewed entries).

Sub-pathway: (S)-dihydroorotate from bicarbonate
Step 1 of 3: carbamoyl-phosphate synthase (glutamine-hydrolyzing) (EC 6.3.5.5); glutaminase (EC 3.5.1.2). Genes: carA (GGR95_000661, A0A7W6E5J9)
  hydrogencarbonate + L-glutamine + 2 ATP + H2O = carbamoyl phosphate + L-glutamate + 2 ADP + phosphate + 2 H(+) [RHEA:18633]
  L-glutamine + H2O = L-glutamate + NH4(+) [RHEA:15889]
Step 1 of 3: carbamoyl-phosphate synthase (glutamine-hydrolyzing) (EC 6.3.5.5); carbamoyl-phosphate synthase (ammonia) (EC 6.3.4.16). Genes: carB (GGR95_000926, A0A7W6E7Q5)
  hydrogencarbonate + L-glutamine + 2 ATP + H2O = carbamoyl phosphate + L-glutamate + 2 ADP + phosphate + 2 H(+) [RHEA:18633]
  hydrogencarbonate + NH4(+) + 2 ATP = carbamoyl phosphate + 2 ADP + phosphate + 2 H(+) [RHEA:18029]
Step 2 of 3: aspartate carbamoyltransferase (EC 2.1.3.2). Genes: pyrB (GGR95_000821, A0A7W6E7J4)
  carbamoyl phosphate + L-aspartate = N-carbamoyl-L-aspartate + phosphate + H(+) [RHEA:20013]
Step 3 of 3: dihydroorotase (EC 3.5.2.3). Genes: pyrC (GGR95_001415, A0A7W6H1I2)
  (S)-dihydroorotate + H2O = N-carbamoyl-L-aspartate + H(+) [RHEA:24296]

Sub-pathway: orotate from (S)-dihydroorotate (quinone route)
Step 1 of 1: dihydroorotate dehydrogenase (quinone) (EC 1.3.5.2). Genes: GGR95_000962 (A0A7W6H139)
  (S)-dihydroorotate + a quinone = orotate + a quinol [RHEA:30187]

Sub-pathway: UMP from orotate
Step 1 of 2: orotate phosphoribosyltransferase (EC 2.4.2.10). Genes: pyrE (GGR95_001414, A0A7W6H0M9)
  orotidine 5'-phosphate + diphosphate = orotate + 5-phospho-alpha-D-ribose 1-diphosphate [RHEA:10380]
Step 2 of 2: orotidine-5'-phosphate decarboxylase (EC 4.1.1.23). Genes: pyrF (GGR95_002063, A0A7W6E454)
  orotidine 5'-phosphate + H(+) = UMP + CO2 [RHEA:11596]
